Glutamate metabolism in Aspergillus fumigatus
Subsystem of Afu_draft (panAsp-GEM), a genome-scale metabolic model of Aspergillus fumigatus. It holds 12 reactions and 13 genes.
The model file names no subsystems; reactions are grouped by the subsystem or pathway that their identifiers have in BiGG, VMH, KEGG or MetaCyc, so a group may be only a fragment of its pathway.

reaction | equation | compartment | EC | gene rule | PMID
L-glutamate:NADP+ oxidoreductase (transaminating) | NADPH + 2-oxoglutarate + L-glutamine → NADP(+) + 2 L-glutamate | nucleus | 1.4.1.13 | cluster_141 | -
succinate-semialdehyde:NAD+ oxidoreductase | H2O + NAD(+) + succinate semialdehyde → NADH + succinate | mitochondrion | 1.2.1.16, 1.2.1.24 | cluster_5901 | -
L-glutamate 1-carboxy-lyase (4-aminobutanoate-forming) | L-glutamate → CO2 + gamma-aminobutyrate | mitochondrion | 4.1.1.15 | cluster_1112 or cluster_4297 | -
L-glutamate:NAD+ oxidoreductase (deaminating) | NADH + NH3 + 2-oxoglutarate → H2O + NAD(+) + L-glutamate | cytoplasm | 1.4.1.2, 1.4.1.3 | cluster_1056 | -
succinate-semialdehyde:NAD+ oxidoreductase | H2O + NAD(+) + succinate semialdehyde → NADH + succinate | cytoplasm | 1.2.1.16, 1.2.1.24 | cluster_5901 | -
L-glutamate 1-carboxy-lyase (4-aminobutanoate-forming) | L-glutamate → CO2 + gamma-aminobutyrate | cytoplasm | 4.1.1.15 | cluster_1112 or cluster_4297 | -
L-Glutamate:ammonia ligase (ADP-forming) | ATP + NH3 + L-glutamate → ADP + phosphate + L-glutamine | cytoplasm | 6.3.1.2 | cluster_1058 or cluster_4521 or cluster_7950 | -
L-glutamate:NADP+ oxidoreductase (transaminating) | NADPH + 2-oxoglutarate + L-glutamine → NADP(+) + 2 L-glutamate | cytoplasm | 1.4.1.13 | cluster_141 | -
L-glutamate:NAD+ oxidoreductase (transaminating) | NADH + 2-oxoglutarate + L-glutamine → NAD(+) + 2 L-glutamate | cytoplasm | 1.4.1.14 | cluster_141 | -
L-glutamine amidohydrolase | H2O + L-glutamine → NH3 + L-glutamate | cytoplasm | 1.4.1.13, 1.4.7.1, 3.5.1.2, 3.5.1.38, 4.3.2.10, 4.3.3.6, 6.3.4.2, 6.3.5.2, 6.3.5.4, 6.3.5.5 | cluster_10987 or cluster_480 | -
L-glutamine amidohydrolase | H2O + L-glutamine → L-glutamate + NH3 | extracellular | 1.4.1.13, 1.4.7.1, 3.5.1.2, 3.5.1.38, 4.3.2.10, 4.3.3.6, 6.3.4.2, 6.3.5.2, 6.3.5.4, 6.3.5.5 | cluster_1888 or cluster_2511 or cluster_480 | -
L-Glutamate:ammonia ligase (ADP-forming) | NH3 + ATP + L-glutamate → phosphate + ADP + L-glutamine | mitochondrion | 6.3.1.2 | cluster_1795 | -